Organism: Candidatus Aquarickettsia rohweri. Proteins placed by automatic annotation (unreviewed entries).

Member: 3-deoxy-8-phosphooctulonate synthase (EC 2.5.1.55). Genes: kdsA (EIC27_05800, A0A429XGB9)
  D-arabinose 5-phosphate + phosphoenolpyruvate + H2O = 3-deoxy-alpha-D-manno-2-octulosonate-8-phosphate + phosphate [RHEA:14053]

Pathway: lipopolysaccharide biosynthesis (bacterial outer membrane biogenesis) in Candidatus Aquarickettsia rohweri.
